One subsystem of EMBL GEMs Salipaludibacillus aurantiacus S9, a genome-scale metabolic model of Salipaludibacillus aurantiacus S9: 12 reactions and 17 genes.
The model file names no subsystems; reactions are grouped by the subsystem or pathway that their identifiers have in BiGG, VMH, KEGG or MetaCyc, so a group may be only a fragment of its pathway.

1. Alanyl aminopeptidase (cys-gly), EC 3.4.13.18
   Cys-Gly + H2O => L-Cysteine + Glycine  (cytosol)
   Genes: WP_093047346.1 or WP_093048861.1

2. Cysteine synthase  Thiosulfate, EC 2.5.1.47, 2.5.1.49, 4.2.99.8
   O-Acetyl-L-serine + Reduced thioredoxin + Thiosulfate <=> Acetate + L-Cysteine + H+ + Sulfite + Oxidized thioredoxin  (cytosol)
   Genes: WP_093055862.1

3. Cysteine Desulfhydrase, EC 4.4.1.8
   L-Cysteine + H2O => Hydrogen sulfide + Ammonium + Pyruvate  (cytosol)
   Genes: WP_093048657.1 or WP_093048749.1 or WP_093056132.1

4. Cysteine synthase, EC 2.5.1.65
   O-Acetyl-L-serine + Hydrogen sulfide => Acetate + L-Cysteine + H+  (cytosol)
   Genes: WP_093054816.1 or WP_093054898.1

5. Cysteine desulfurase
   L-Cysteine => L-Alanine + Sulfur  (cytosol)
   Genes: WP_093054991.1

6. Cysteine synthase, EC 2.5.1.47, 2.5.1.65
   O-Acetyl-L-serine + Hydrogen sulfide => Acetate + L-Cysteine  (cytosol)
   Genes: WP_093055862.1

7. Sulfate adenyltransferase, EC 2.7.7.4
   ATP + GTP + H2O + Sulfate => Adenosine 5'-phosphosulfate + GDP + Phosphate + Diphosphate  (cytosol)
   Genes: WP_093052669.1

8. Adenylyl-sulfate kinase, EC 2.7.1.25
   Adenosine 5'-phosphosulfate + ATP => ADP + H+ + 3'-Phosphoadenylyl sulfate  (cytosol)
   Genes: WP_093053397.1 or WP_093056192.1

9. Phosphoadenylyl-sulfate reductase (thioredoxin), EC 1.8.4.8
   3'-Phosphoadenylyl sulfate + Reduced thioredoxin => 2 H+ + Adenosine 3',5'-bisphosphate + Sulfite + Oxidized thioredoxin  (cytosol)
   Genes: WP_093053402.1

10. 3',5'-bisphosphate nucleotidase, EC 3.1.3.7
   H2O + Adenosine 3',5'-bisphosphate => AMP + Phosphate  (cytosol)

11. Serine O-acetyltransferase, EC 2.3.1.30
   Acetyl-CoA + L-Serine <=> O-Acetyl-L-serine + CoA  (cytosol)
   Genes: WP_093052724.1 or WP_093054420.1

12. O-acetyl-L-serine sulfhydrylase, EC 2.5.1.47
   O-Acetyl-L-serine + Thiosulfate => Acetate + S-Sulfo-L-cysteine  (cytosol)
   Genes: WP_093047592.1 or WP_093055862.1 or WP_093055953.1

Genes: WP_093053397.1, WP_093056192.1, WP_093055862.1, WP_093047346.1, WP_093048861.1, WP_093048657.1, WP_093048749.1, WP_093056132.1, WP_093054991.1, WP_093054816.1, WP_093054898.1, WP_093053402.1, WP_093052669.1, WP_093052724.1, WP_093054420.1, WP_093047592.1, WP_093055953.1

Subsystem: Cysteine Metabolism